Organism: Geodermatophilus amargosae. Proteins placed by automatic annotation (unreviewed entries).

Other members. Genes: SAMN05660657_00446 (A0A1I6XEE2), SAMN05660657_02142 (A0A1I6ZRL5)

Pathway: phospholipid metabolism (lipid metabolism) in Geodermatophilus amargosae.
